S-adenosylmethioninamine biosynthesis in Rotaria socialis

Class: Amine and polyamine biosynthesis. Proteins placed by automatic annotation (unreviewed entries).

Sub-pathway: S-adenosylmethioninamine from S-adenosyl-L-methionine
Step 1 of 1: adenosylmethionine decarboxylase (EC 4.1.1.50). Genes: UJA718_LOCUS12597 (A0A818FMW7), UJA718_LOCUS23274 (A0A820SL18)
  S-adenosyl-L-methionine + H(+) = S-adenosyl 3-(methylsulfanyl)propylamine + CO2 [RHEA:15981]
